# C5-Branched dibasic acid metabolism - Pseudomonas alabamensis USDA-ARS-USMARC-56711
KEGG pathway pass00660
Organism: Pseudomonas alabamensis USDA-ARS-USMARC-56711
The steps and any description are KEGG's general ones. This genome's genes are matched to them by orthology.
Only part of this genome's gene assignments is listed here.
Class: Metabolism > Carbohydrate metabolism

Reactions:
* Pyruvate => (S)-2-Acetolactate. (S)-2-Acetolactate + CO2 <=> 2 Pyruvate (R00226, EC 2.2.1.6). Catalysed by acetolactate synthase I/III small subunit: ilvH (APT63_03115).
* Itaconate <=> Itaconyl-CoA. ATP + Itaconate + CoA <=> ADP + Orthophosphate + Itaconyl-CoA (R02404, EC 6.2.1.5). Catalysed by succinyl-CoA synthetase beta subunit: sucC (APT63_12680).
